Serine biosynthesis in Rossellomorea marisflavi 151-25

Genome GCF_009806575.1 (Bacilli); 3 of 4 orthologous groups present.

- SerA, Phosphoglycerate dehydrogenase (COG0111; EC 1.1.1.95): D5E69_RS07485 (WP_159129507.1, 315 aa), D5E69_RS18940 (WP_159130043.1, 391 aa)
  (2R)-3-phosphoglycerate + NAD(+) = 3-phosphooxypyruvate + NADH + H(+)
- SerC, Phosphoserine aminotransferase (COG1932; EC 2.6.1.52): D5E69_RS18945 (WP_159130044.1, 362 aa)
  (1) O-phospho-L-serine + 2-oxoglutarate = 3-phosphooxypyruvate + L-glutamate. (2) 4-(phosphooxy)-L-threonine + 2-oxoglutarate = (R)-3-hydroxy-2-oxo-4-phosphooxybutanoate + L-glutamate
- GlyA, Glycine/serine hydroxymethyltransferase (COG0112; EC 2.1.2.1): D5E69_RS20860 (WP_048015285.1, 413 aa)
  (6R)-5,10-methylene-5,6,7,8-tetrahydrofolate + glycine + H2O = (6S)-5,6,7,8-tetrahydrofolate + L-serine
Not found in this genome: SerB (COG0560)
